L-cysteine biosynthesis in Floccifex porci

Class: Amino-acid biosynthesis. Proteins placed by automatic annotation (unreviewed entries).

Sub-pathway: L-cysteine from L-serine
Step 2 of 2: cysteine synthase (EC 2.5.1.47). Genes: cysK (FYJ50_02535, A0A7X2N1Z2)
  O-acetyl-L-serine + hydrogen sulfide = L-cysteine + acetate [RHEA:14829]

Not placed at a step:
Other members. Genes: FYJ50_09800 (A0A7X2T509)
